Protein modification > lipidation > Cys-linked S-acylation > protein S-acyltransferase
Erigeron canadensis, MapMan bin assignment (PLAZA 5.0)

Identifier: 18.3.3.1
Parent bin: Protein modification > lipidation > Cys-linked S-acylation

Genes assigned to this bin (3):
- ECA236G0452
- ECA236G2038
- ECA240G2533
